A KEGG organism pathway
Organism: Streptomyces nodosus (Prokaryotes > Bacteria > Actinomycetota > Streptomyces)
Projected from a reference pathway through KEGG orthologs, so not all of it need apply to this organism.
Only part of this genome's gene assignments is listed here.

Reactions:
  Dimethylallyl diphosphate + Isopentenyl diphosphate <=> Diphosphate + Geranyl diphosphate (R01658, EC 2.5.1.1). Catalysed by geranylgeranyl diphosphate synthase, type I: CP978_02350, CP978_22590, CP978_28950.
  Geranyl diphosphate + Isopentenyl diphosphate <=> Diphosphate + trans,trans-Farnesyl diphosphate (R02003, EC 2.5.1.10). Catalysed by geranylgeranyl diphosphate synthase, type I: CP978_02350, CP978_22590, CP978_28950.
  trans,trans-Farnesyl diphosphate + Isopentenyl diphosphate <=> Diphosphate + Geranylgeranyl diphosphate (R02061, EC 2.5.1.29). Catalysed by geranylgeranyl diphosphate synthase, type I: CP978_02350, CP978_22590, CP978_28950.

Name of this pathway: Biosynthesis of various other secondary metabolites - Streptomyces nodosus
KEGG pathway snq00997
Class: Metabolism > Biosynthesis of other secondary metabolites
